One subsystem of AGORA2 Roseburia intestinalis ERR2230070, a genome-scale metabolic model of Roseburia intestinalis ERR2230070, version 2.01: 105 reactions and 8 genes.

- 10-methyl-undecanoyl-ACP + proton + Malonyl-[acyl-carrier protein] → 12-methyl-3-oxo-tridecanoyl-ACP + acyl carrier protein + Carbon dioxide in the cytosol. 10-methyl-undecanoyl-ACPmalonyl-[acyl-carrier-protein] C-acyltransferase (decarboxylating) (EC 2.3.1.41), encoded by ERR2230070.contigs.RAST.CDS.2901 and ERR2230070.contigs.RAST.CDS.2904.
- 12-methyl-3-oxo-tridecanoyl-ACP + proton + Nicotinamide adenine dinucleotide phosphate - reduced ⇌ 12-methyl-3-hydroxy-tridecanoyl-ACP + Nicotinamide adenine dinucleotide phosphate in the cytosol. 12-methyl-3-oxo-tridecanoyl-ACPNADP+ oxidoreductase (EC 1.1.1.100), encoded by ERR2230070.contigs.RAST.CDS.2905 or ERR2230070.contigs.RAST.CDS.2466 or ERR2230070.contigs.RAST.CDS.868 or ERR2230070.contigs.RAST.CDS.1814.
- 12-methyl-tridecanoyl-ACP + proton + Malonyl-[acyl-carrier protein] → 14-methyl-3-oxo-pentadecanoyl-ACP + acyl carrier protein + Carbon dioxide in the cytosol. 12-methyl-tridecanoyl-ACPmalonyl-[acyl-carrier-protein] C-acyltransferase (decarboxylating) (EC 2.3.1.41), encoded by ERR2230070.contigs.RAST.CDS.2901 and ERR2230070.contigs.RAST.CDS.2904.
- 14-methyl-3-oxo-pentadecanoyl-ACP + proton + Nicotinamide adenine dinucleotide phosphate - reduced ⇌ 14-methyl-3-hydroxy-pentadecanoyl-ACP + Nicotinamide adenine dinucleotide phosphate in the cytosol. 14-methyl-3-oxo-pentadecanoyl-ACPNADP+ oxidoreductase (EC 1.1.1.100), encoded by ERR2230070.contigs.RAST.CDS.1814 or ERR2230070.contigs.RAST.CDS.2466 or ERR2230070.contigs.RAST.CDS.2905 or ERR2230070.contigs.RAST.CDS.868.
- 2-methylpropionyl-ACP,isobutyryl-ACP + proton + Malonyl-[acyl-carrier protein] → 4-methyl-3-oxo-pentanoyl-ACP + acyl carrier protein + Carbon dioxide in the cytosol. 2-methylpropionyl-ACPmalonyl-[acyl-carrier-protein] C-acyltransferase (decarboxylating) (EC 2.3.1.41), encoded by ERR2230070.contigs.RAST.CDS.2904 and ERR2230070.contigs.RAST.CDS.2901.
- 4-methyl-3-oxo-pentanoyl-ACP + proton + Nicotinamide adenine dinucleotide phosphate - reduced ⇌ 4-methyl-3-hydroxy-pentanoyl-ACP + Nicotinamide adenine dinucleotide phosphate in the cytosol. 4-methyl-3-oxo-pentanoyl-ACPNADP+ oxidoreductase (EC 1.1.1.100), encoded by ERR2230070.contigs.RAST.CDS.868 or ERR2230070.contigs.RAST.CDS.2466 or ERR2230070.contigs.RAST.CDS.2905 or ERR2230070.contigs.RAST.CDS.1814.
- 3-methylbutanoyl-ACP,isovaleryl-ACP + proton + Malonyl-[acyl-carrier protein] → 5-methyl-3-oxo-hexanoyl-ACP + acyl carrier protein + Carbon dioxide in the cytosol. 3-methylbutanoyl-ACPmalonyl-[acyl-carrier-protein] C-acyltransferase (decarboxylating) (EC 2.3.1.41), encoded by ERR2230070.contigs.RAST.CDS.2901 and ERR2230070.contigs.RAST.CDS.2904.
- 5-methyl-3-oxo-hexanoyl-ACP + proton + Nicotinamide adenine dinucleotide phosphate - reduced ⇌ 5-methyl-3-hydroxy-hexanoyl-ACP + Nicotinamide adenine dinucleotide phosphate in the cytosol. 5-methyl-3-oxo-hexanoyl-ACPNADP+ oxidoreductase (EC 1.1.1.100), encoded by ERR2230070.contigs.RAST.CDS.2466 or ERR2230070.contigs.RAST.CDS.2905 or ERR2230070.contigs.RAST.CDS.868 or ERR2230070.contigs.RAST.CDS.1814.
- 5-methyl-3-hydroxy-hexanoyl-ACP → 5-methyl-trans-hex-2-enoyl-ACP + Water in the cytosol. 5-methyl-3-hydroxy-hexanoyl-ACP hydro-lyase (EC 4.2.1.59), no gene assigned.
- 5-methyl-trans-hex-2-enoyl-ACP + proton + Nicotinamide adenine dinucleotide phosphate - reduced → 5-methyl-hexanoyl-ACP + Nicotinamide adenine dinucleotide phosphate in the cytosol. 5mthex2eACP[c][e]:nad[c]P+ oxidoreductase (A-specific) (EC 1.3.1.10), no gene assigned.
- 5-methyl-hexanoyl-ACP + proton + Malonyl-[acyl-carrier protein] → 7-methyl-3-oxo-octanoyl-ACP + acyl carrier protein + Carbon dioxide in the cytosol. 5-methyl-hexanoyl-ACPmalonyl-[acyl-carrier-protein] C-acyltransferase (decarboxylating) (EC 2.3.1.41), encoded by ERR2230070.contigs.RAST.CDS.2904 and ERR2230070.contigs.RAST.CDS.2901.
- 7-methyl-3-oxo-octanoyl-ACP + proton + Nicotinamide adenine dinucleotide phosphate - reduced ⇌ 7-methyl-3-hydroxy-octanoyl-ACP + Nicotinamide adenine dinucleotide phosphate in the cytosol. 7-methyl-3-oxo-octanoyl-ACPNADP+ oxidoreductase (EC 1.1.1.100), encoded by ERR2230070.contigs.RAST.CDS.868 or ERR2230070.contigs.RAST.CDS.2905 or ERR2230070.contigs.RAST.CDS.2466 or ERR2230070.contigs.RAST.CDS.1814.
- 7-methyl-3-hydroxy-octanoyl-ACP → 7-methyl-trans-oct-2-enoyl-ACP + Water in the cytosol. 7-methyl-3-hydroxy-octanoyl-ACP hydro-lyase (EC 4.2.1.59), no gene assigned.
- 7-methyl-trans-oct-2-enoyl-ACP + proton + Nicotinamide adenine dinucleotide - reduced → 7-methyl-octanoyl-ACP + Nicotinamide adenine dinucleotide in the cytosol. 7-methyl-trans-oct-2-enoyl-ACPNAD+ oxidoreductase (A-specific) (EC 1.3.1.9), no gene assigned.
- 7-methyl-octanoyl-ACP + proton + Malonyl-[acyl-carrier protein] → 9-methyl-3-oxo-decanoyl-ACP + acyl carrier protein + Carbon dioxide in the cytosol. 7-methyl-octanoyl-ACPmalonyl-[acyl-carrier-protein] C-acyltransferase (decarboxylating) (EC 2.3.1.41), encoded by ERR2230070.contigs.RAST.CDS.2904 and ERR2230070.contigs.RAST.CDS.2901.
- 9-methyl-3-oxo-decanoyl-ACP + proton + Nicotinamide adenine dinucleotide phosphate - reduced ⇌ 9-methyl-3-hydroxy-decanoyl-ACP + Nicotinamide adenine dinucleotide phosphate in the cytosol. 9-methyl-3-oxo-decanoyl-ACPNADP+ oxidoreductase (EC 1.1.1.100), encoded by ERR2230070.contigs.RAST.CDS.1814 or ERR2230070.contigs.RAST.CDS.2905 or ERR2230070.contigs.RAST.CDS.2466 or ERR2230070.contigs.RAST.CDS.868.
- 9-methyl-3-hydroxy-decanoyl-ACP → 9-methyl-trans-dec-2-enoyl-ACP + Water in the cytosol. 9-methyl-3-hydroxy-decanoyl-ACP hydro-lyase (EC 4.2.1.59), no gene assigned.
- 9-methyl-trans-dec-2-enoyl-ACP + proton + Nicotinamide adenine dinucleotide phosphate - reduced → 9-methyl-decanoyl-ACP + Nicotinamide adenine dinucleotide phosphate in the cytosol. 9mtdec2eACP[c][e]:nad[c]P+ oxidoreductase (A-specific (EC 1.3.1.10), no gene assigned.
- 9-methyl-decanoyl-ACP + proton + Malonyl-[acyl-carrier protein] → 11-methyl-3-oxo-dodecanoyl-ACP + acyl carrier protein + Carbon dioxide in the cytosol. 9-methyl-decanoyl-ACPmalonyl-[acyl-carrier-protein] C-acyltransferase (decarboxylating) (EC 2.3.1.41), encoded by ERR2230070.contigs.RAST.CDS.2901 and ERR2230070.contigs.RAST.CDS.2904.
- 11-methyl-3-oxo-dodecanoyl-ACP + proton + Nicotinamide adenine dinucleotide phosphate - reduced ⇌ 11-methyl-3-hydroxy-dodecanoyl-ACP + Nicotinamide adenine dinucleotide phosphate in the cytosol. 11-methyl-3-oxo-dodecanoyl-ACPNADP+ oxidoreductase (EC 1.1.1.100), encoded by ERR2230070.contigs.RAST.CDS.868 or ERR2230070.contigs.RAST.CDS.2466 or ERR2230070.contigs.RAST.CDS.2905 or ERR2230070.contigs.RAST.CDS.1814.
- 11-methyl-3-hydroxy-dodecanoyl-ACP → 11-methyl-trans-dodec-2-enoyl-ACP + Water in the cytosol. 11-methyl-3-hydroxy-dodecanoyl-ACP hydro-lyase (EC 4.2.1.59), no gene assigned.
- 11-methyl-trans-dodec-2-enoyl-ACP + proton + Nicotinamide adenine dinucleotide - reduced → 11-methyl-dodecanoyl-ACP + Nicotinamide adenine dinucleotide in the cytosol. 11-methyl-trans-dodec-2-enoyl-ACPNAD+ oxidoreductase (A-specific) (EC 1.3.1.9), no gene assigned.
- 11-methyl-dodecanoyl-ACP + proton + Malonyl-[acyl-carrier protein] → 13-methyl-3-oxo-tetra-decanoyl-ACP + acyl carrier protein + Carbon dioxide in the cytosol. 11-methyl-dodecanoyl-ACPmalonyl-[acyl-carrier-protein] C-acyltransferase (decarboxylating) (EC 2.3.1.41), encoded by ERR2230070.contigs.RAST.CDS.2904 and ERR2230070.contigs.RAST.CDS.2901.
- 13-methyl-3-oxo-tetra-decanoyl-ACP + proton + Nicotinamide adenine dinucleotide phosphate - reduced ⇌ 13-methyl-3-hydroxy-tetra-decanoyl-ACP + Nicotinamide adenine dinucleotide phosphate in the cytosol. 13-methyl-3-oxo-tetra-decanoyl-ACPNADP+ oxidoreductase (EC 1.1.1.100), encoded by ERR2230070.contigs.RAST.CDS.2905 or ERR2230070.contigs.RAST.CDS.2466 or ERR2230070.contigs.RAST.CDS.868 or ERR2230070.contigs.RAST.CDS.1814.
- 13-methyl-3-hydroxy-tetra-decanoyl-ACP → 13-methyl-trans-tetra-dec-2-enoyl-ACP + Water in the cytosol. 13-methyl-3-hydroxy-tetra-decanoyl-ACP hydro-lyase (EC 4.2.1.59), no gene assigned.
- 13-methyl-trans-tetra-dec-2-enoyl-ACP + proton + Nicotinamide adenine dinucleotide - reduced → 13-methyl-tetra-decanoyl-ACP + Nicotinamide adenine dinucleotide in the cytosol. 13-methyl-trans-tetra-dec-2-enoyl-ACPNAD+ oxidoreductase (A-specific) (EC 1.3.1.9), no gene assigned.
- 13-methyl-tetra-decanoyl-ACP + proton + Malonyl-[acyl-carrier protein] → 15-methyl-3-oxo-hexa-decanoyl-ACP + acyl carrier protein + Carbon dioxide in the cytosol. 13-methyl-tetra-decanoyl-ACPmalonyl-[acyl-carrier-protein] C-acyltransferase (decarboxylating) (EC 2.3.1.41), encoded by ERR2230070.contigs.RAST.CDS.2901 and ERR2230070.contigs.RAST.CDS.2904.
- 15-methyl-3-oxo-hexa-decanoyl-ACP + proton + Nicotinamide adenine dinucleotide phosphate - reduced ⇌ 15-methyl-3-hydroxy-hexa-decanoyl-ACP + Nicotinamide adenine dinucleotide phosphate in the cytosol. 15-methyl-3-oxo-hexa-decanoyl-ACPNADP+ oxidoreductase (EC 1.1.1.100), encoded by ERR2230070.contigs.RAST.CDS.1814 or ERR2230070.contigs.RAST.CDS.2466 or ERR2230070.contigs.RAST.CDS.2905 or ERR2230070.contigs.RAST.CDS.868.
- 15-methyl-3-hydroxy-hexa-decanoyl-ACP → 15-methyl-trans-hexa-dec-2-enoyl-ACP + Water in the cytosol. 15-methyl-3-hydroxy-hexa-decanoyl-ACP hydro-lyase (EC 4.2.1.59), no gene assigned.
- 15-methyl-trans-hexa-dec-2-enoyl-ACP + proton + Nicotinamide adenine dinucleotide - reduced → 15-methyl-hexa-decanoyl-ACP + Nicotinamide adenine dinucleotide in the cytosol. 15-methyl-trans-hexa-dec-2-enoyl-ACPNAD+ oxidoreductase (A-specific) (EC 1.3.1.9), no gene assigned.
- 2-methylbutanoyl-ACP,2-methylbutyryl-ACP + proton + Malonyl-[acyl-carrier protein] → 4-methyl-3-oxo-hexanoyl-ACP + acyl carrier protein + Carbon dioxide in the cytosol. 4-methyl-3-oxo-hexanoyl-ACPmalonyl-[acyl-carrier-protein] C-acyltransferase (decarboxylating) (EC 2.3.1.41), encoded by ERR2230070.contigs.RAST.CDS.2904 and ERR2230070.contigs.RAST.CDS.2901.
- 4-methyl-3-oxo-hexanoyl-ACP + proton + Nicotinamide adenine dinucleotide phosphate - reduced ⇌ 4-methyl-3-hydroxy-hexanoyl-ACP + Nicotinamide adenine dinucleotide phosphate in the cytosol. 4-methyl-3-oxo-hexanoyl-ACPNADP+ oxidoreductase (EC 1.1.1.100), encoded by ERR2230070.contigs.RAST.CDS.868 or ERR2230070.contigs.RAST.CDS.2466 or ERR2230070.contigs.RAST.CDS.2905 or ERR2230070.contigs.RAST.CDS.1814.
- 4-methyl-3-hydroxy-hexanoyl-ACP → 4-methyl-trans-hex-2-enoyl-ACP + Water in the cytosol. 4-methyl-3-hydroxy-hexanoyl-ACP hydro-lyase (EC 4.2.1.59), no gene assigned.
- 4-methyl-trans-hex-2-enoyl-ACP + proton + Nicotinamide adenine dinucleotide phosphate - reduced → 4-methyl-hexanoyl-ACP + Nicotinamide adenine dinucleotide phosphate in the cytosol. 4mthex2eACP[c][e]:nad[c]P+ oxidoreductase (A-specific) (EC 1.3.1.10), no gene assigned.
- 4-methyl-hexanoyl-ACP + proton + Malonyl-[acyl-carrier protein] → 6-methyl-3-oxo-octanoyl-ACP + acyl carrier protein + Carbon dioxide in the cytosol. 4-methyl-hexanoyl-ACPmalonyl-[acyl-carrier-protein] C-acyltransferase (decarboxylating) (EC 2.3.1.41), encoded by ERR2230070.contigs.RAST.CDS.2901 and ERR2230070.contigs.RAST.CDS.2904.
- 6-methyl-3-oxo-octanoyl-ACP + proton + Nicotinamide adenine dinucleotide phosphate - reduced ⇌ 6-methyl-3-hydroxy-octanoyl-ACP + Nicotinamide adenine dinucleotide phosphate in the cytosol. 6-methyl-3-oxo-octanoyl-ACPNADP+ oxidoreductase (EC 1.1.1.100), encoded by ERR2230070.contigs.RAST.CDS.1814 or ERR2230070.contigs.RAST.CDS.2905 or ERR2230070.contigs.RAST.CDS.2466 or ERR2230070.contigs.RAST.CDS.868.
- 6-methyl-3-hydroxy-octanoyl-ACP → 6-methyl-trans-oct-2-enoyl-ACP + Water in the cytosol. 6-methyl-3-hydroxy-octanoyl-ACP hydro-lyase (EC 4.2.1.59), no gene assigned.
- 6-methyl-trans-oct-2-enoyl-ACP + proton + Nicotinamide adenine dinucleotide phosphate - reduced → 6-methyl-octanoyl-ACP + Nicotinamide adenine dinucleotide phosphate in the cytosol. 6mtoct2eACP[c][e]:nad[c]P+ oxidoreductase (A-specific) (EC 1.3.1.10), no gene assigned.
- 6-methyl-octanoyl-ACP + proton + Malonyl-[acyl-carrier protein] → 8-methyl-3-oxo-decanoyl-ACP + acyl carrier protein + Carbon dioxide in the cytosol. 6-methyl-octanoyl-ACPmalonyl-[acyl-carrier-protein] C-acyltransferase (decarboxylating) (EC 2.3.1.41), encoded by ERR2230070.contigs.RAST.CDS.2904 and ERR2230070.contigs.RAST.CDS.2901.
- 8-methyl-3-oxo-decanoyl-ACP + proton + Nicotinamide adenine dinucleotide phosphate - reduced ⇌ 8-methyl-3-hydroxy-decanoyl-ACP + Nicotinamide adenine dinucleotide phosphate in the cytosol. 8-methyl-3-oxo-decanoyl-ACPNADP+ oxidoreductase (EC 1.1.1.100), encoded by ERR2230070.contigs.RAST.CDS.868 or ERR2230070.contigs.RAST.CDS.2466 or ERR2230070.contigs.RAST.CDS.2905 or ERR2230070.contigs.RAST.CDS.1814.
- 8-methyl-3-hydroxy-decanoyl-ACP → 8-methyl-trans-dec-2-enoyl-ACP + Water in the cytosol. 8-methyl-3-hydroxy-decanoyl-ACP hydro-lyase (EC 4.2.1.59), no gene assigned.
- 8-methyl-trans-dec-2-enoyl-ACP + proton + Nicotinamide adenine dinucleotide phosphate - reduced → 8-methyl-decanoyl-ACP + Nicotinamide adenine dinucleotide phosphate in the cytosol. 8mtdec2eACP[c][e]:nad[c]P+ oxidoreductase (A-specific) (EC 1.3.1.10), no gene assigned.
- 8-methyl-decanoyl-ACP + proton + Malonyl-[acyl-carrier protein] → 10-methyl-3-oxo-dodecanoyl-ACP + acyl carrier protein + Carbon dioxide in the cytosol. 8-methyl-decanoyl-ACPmalonyl-[acyl-carrier-protein] C-acyltransferase (decarboxylating) (EC 2.3.1.41), encoded by ERR2230070.contigs.RAST.CDS.2904 and ERR2230070.contigs.RAST.CDS.2901.
- 10-methyl-3-oxo-dodecanoyl-ACP + proton + Nicotinamide adenine dinucleotide phosphate - reduced ⇌ 10-methyl-3-hydroxy-dodecanoyl-ACP + Nicotinamide adenine dinucleotide phosphate in the cytosol. 10-methyl-3-oxo-dodecanoyl-ACPNADP+ oxidoreductase (EC 1.1.1.100), encoded by ERR2230070.contigs.RAST.CDS.1814 or ERR2230070.contigs.RAST.CDS.868 or ERR2230070.contigs.RAST.CDS.2905 or ERR2230070.contigs.RAST.CDS.2466.
- 10-methyl-3-hydroxy-dodecanoyl-ACP → 10-methyl-trans-dodec-2-enoyl-ACP + Water in the cytosol. 10-methyl-3-hydroxy-dodecanoyl-ACP hydro-lyase (EC 4.2.1.59), no gene assigned.
- 10-methyl-trans-dodec-2-enoyl-ACP + proton + Nicotinamide adenine dinucleotide phosphate - reduced → 10-methyl-dodecanoyl-ACP + Nicotinamide adenine dinucleotide phosphate in the cytosol. 10mtddec2eACP[c][e]:nad[c]P+ oxidoreductase (A-specific) (EC 1.3.1.10), no gene assigned.
- 10-methyl-dodecanoyl-ACP + proton + Malonyl-[acyl-carrier protein] → 12-methyl-3-oxo-tetra-decanoyl-ACP + acyl carrier protein + Carbon dioxide in the cytosol. 10-methyl-dodecanoyl-ACPmalonyl-[acyl-carrier-protein] C-acyltransferase (decarboxylating) (EC 2.3.1.41), encoded by ERR2230070.contigs.RAST.CDS.2901 and ERR2230070.contigs.RAST.CDS.2904.
- 12-methyl-3-oxo-tetra-decanoyl-ACP + proton + Nicotinamide adenine dinucleotide phosphate - reduced ⇌ 12-methyl-3-hydroxy-tetra-decanoyl-ACP + Nicotinamide adenine dinucleotide phosphate in the cytosol. 12-methyl-3-oxo-tetra-decanoyl-ACPNADP+ oxidoreductase (EC 1.1.1.100), encoded by ERR2230070.contigs.RAST.CDS.868 or ERR2230070.contigs.RAST.CDS.2905 or ERR2230070.contigs.RAST.CDS.2466 or ERR2230070.contigs.RAST.CDS.1814.
- 12-methyl-3-hydroxy-tetra-decanoyl-ACP → 12-methyl-trans-tetra-dec-2-enoyl-ACP + Water in the cytosol. 12-methyl-3-hydroxy-tetra-decanoyl-ACP hydro-lyase (EC 4.2.1.59), no gene assigned.
- 12-methyl-trans-tetra-dec-2-enoyl-ACP + proton + Nicotinamide adenine dinucleotide - reduced → 12-methyl-tetra-decanoyl-ACP + Nicotinamide adenine dinucleotide in the cytosol. 12-methyl-trans-tetra-dec-2-enoyl-ACPNAD+ oxidoreductase (A-specific) (EC 1.3.1.9), no gene assigned.
- 12-methyl-tetra-decanoyl-ACP + proton + Malonyl-[acyl-carrier protein] → 14-methyl-3-oxo-hexa-decanoyl-ACP + acyl carrier protein + Carbon dioxide in the cytosol. 12-methyl-tetra-decanoyl-ACPmalonyl-[acyl-carrier-protein] C-acyltransferase (decarboxylating) (EC 2.3.1.41), encoded by ERR2230070.contigs.RAST.CDS.2904 and ERR2230070.contigs.RAST.CDS.2901.
- 14-methyl-3-oxo-hexa-decanoyl-ACP + proton + Nicotinamide adenine dinucleotide phosphate - reduced ⇌ 14-methyl-3-hydroxy-hexa-decanoyl-ACP + Nicotinamide adenine dinucleotide phosphate in the cytosol. 14-methyl-3-oxo-hexa-decanoyl-ACPNADP+ oxidoreductase (EC 1.1.1.100), encoded by ERR2230070.contigs.RAST.CDS.1814 or ERR2230070.contigs.RAST.CDS.2466 or ERR2230070.contigs.RAST.CDS.2905 or ERR2230070.contigs.RAST.CDS.868.
- 14-methyl-3-hydroxy-hexa-decanoyl-ACP → 14-methyl-trans-hexa-dec-2-enoyl-ACP + Water in the cytosol. 14-methyl-3-hydroxy-hexa-decanoyl-ACP hydro-lyase (EC 4.2.1.59), no gene assigned.
- 14-methyl-trans-hexa-dec-2-enoyl-ACP + proton + Nicotinamide adenine dinucleotide - reduced → 14-methyl-hexa-decanoyl-ACP + Nicotinamide adenine dinucleotide in the cytosol. 14-methyl-trans-hexa-dec-2-enoyl-ACPNAD+ oxidoreductase (A-specific) (EC 1.3.1.9), no gene assigned.
- 4-methyl-pentanoyl-ACP + proton + Malonyl-[acyl-carrier protein] → 6-methyl-3-oxo-heptanoyl-ACP + acyl carrier protein + Carbon dioxide in the cytosol. 4-methyl-pentanoyl-ACPmalonyl-[acyl-carrier-protein] C-acyltransferase (decarboxylating) (EC 2.3.1.41), encoded by ERR2230070.contigs.RAST.CDS.2901 and ERR2230070.contigs.RAST.CDS.2904.
- 6-methyl-3-oxo-heptanoyl-ACP + proton + Nicotinamide adenine dinucleotide phosphate - reduced ⇌ 6-methyl-3-hydroxy-heptanoyl-ACP + Nicotinamide adenine dinucleotide phosphate in the cytosol. 6-methyl-3-oxo-heptanoyl-ACPNADP+ oxidoreductase (EC 1.1.1.100), encoded by ERR2230070.contigs.RAST.CDS.2905 or ERR2230070.contigs.RAST.CDS.2466 or ERR2230070.contigs.RAST.CDS.868 or ERR2230070.contigs.RAST.CDS.1814.
- 6-methyl-heptanoyl-ACP + proton + Malonyl-[acyl-carrier protein] → 8-methyl-3-oxo-nonanoyl-ACP + acyl carrier protein + Carbon dioxide in the cytosol. 6-methyl-heptanoyl-ACPmalonyl-[acyl-carrier-protein] C-acyltransferase (decarboxylating) (EC 2.3.1.41), encoded by ERR2230070.contigs.RAST.CDS.2904 and ERR2230070.contigs.RAST.CDS.2901.
- 8-methyl-3-oxo-nonanoyl-ACP + proton + Nicotinamide adenine dinucleotide phosphate - reduced ⇌ 8-methyl-3-hydroxy-nonanoyl-ACP + Nicotinamide adenine dinucleotide phosphate in the cytosol. 8-methyl-3-oxo-nonanoyl-ACPNADP+ oxidoreductase (EC 1.1.1.100), encoded by ERR2230070.contigs.RAST.CDS.1814 or ERR2230070.contigs.RAST.CDS.2466 or ERR2230070.contigs.RAST.CDS.2905 or ERR2230070.contigs.RAST.CDS.868.
- 8-methyl-nonanoyl-ACP + proton + Malonyl-[acyl-carrier protein] → 10-methyl-3-oxo-undecanoyl-ACP + acyl carrier protein + Carbon dioxide in the cytosol. 8-methyl-nonanoyl-ACPmalonyl-[acyl-carrier-protein] C-acyltransferase (decarboxylating) (EC 2.3.1.41), encoded by ERR2230070.contigs.RAST.CDS.2904 and ERR2230070.contigs.RAST.CDS.2901.
- 10-methyl-3-oxo-undecanoyl-ACP + proton + Nicotinamide adenine dinucleotide phosphate - reduced ⇌ 10-methyl-3-hydroxy-undecanoyl-ACP + Nicotinamide adenine dinucleotide phosphate in the cytosol. 10-methyl-3-oxo-undecanoyl-ACPNADP+ oxidoreductase (EC 1.1.1.100), encoded by ERR2230070.contigs.RAST.CDS.1814 or ERR2230070.contigs.RAST.CDS.2905 or ERR2230070.contigs.RAST.CDS.2466 or ERR2230070.contigs.RAST.CDS.868.
- (R)-3-hydroxybutanoyl-CoA(4-) ⇌ crotonoyl-CoA(4-) + Water in the cytosol. 3-hydroxyacyl-CoA ((R)-3-hydroxybutanoyl-CoA) (EC 4.2.1.55), encoded by ERR2230070.contigs.RAST.CDS.1917.
- (S)-3-hydroxybutanoyl-CoA(4-) ⇌ crotonoyl-CoA(4-) + Water in the cytosol. 3-hydroxyacyl-CoA dehydratase (3-hydroxybutanoyl-CoA) (EC 4.2.1.17), no gene assigned.
- ATP + Coenzyme A + linoleate ⇌ AMP + linoleic coenzyme A + Diphosphate in the cytosol. Fatty-Acid- Coenzyme A Ligase (EC 6.2.1.3), no gene assigned.
- proton + linoleic coenzyme A + Nicotinamide adenine dinucleotide - reduced + O2 → 2 Water + gamma-linolenoyl-CoA(4-) + Nicotinamide adenine dinucleotide in the cytosol. Fatty Acyl Coenzyme A Desaturase (N-C18:2CoA -> N-C18:3CoA), no gene assigned.
- Acetoacetyl-CoA + proton + Nicotinamide adenine dinucleotide - reduced ⇌ (S)-3-hydroxybutanoyl-CoA(4-) + Nicotinamide adenine dinucleotide in the cytosol. 3-hydroxyacyl-CoA dehydrogenase (acetoacetyl-CoA) (EC 1.1.1.35), encoded by unknown gene and ERR2230070.contigs.RAST.CDS.2355.
- 3-Oxohexanoyl-CoA + proton + Nicotinamide adenine dinucleotide - reduced ⇌ (S)-3-Hydroxyhexanoyl-CoA + Nicotinamide adenine dinucleotide in the cytosol. 3-hydroxyacyl-CoA dehydrogenase (3-oxohexanoyl-CoA) (EC 1.1.1.35), encoded by unknown gene and ERR2230070.contigs.RAST.CDS.2355.
- 3-Oxooctanoyl-CoA + proton + Nicotinamide adenine dinucleotide - reduced ⇌ (S)-3-Hydroxyoctanoyl-CoA + Nicotinamide adenine dinucleotide in the cytosol. 3-hydroxyacyl-CoA dehydrogenase (3-oxooctanoyl-CoA) (EC 1.1.1.35), encoded by unknown gene and ERR2230070.contigs.RAST.CDS.2355.
- 3-Oxodecanoyl-CoA + proton + Nicotinamide adenine dinucleotide - reduced ⇌ (S)-3-Hydroxydecanoyl-CoA + Nicotinamide adenine dinucleotide in the cytosol. 3-hydroxyacyl-CoA dehydrogenase (3-oxodecanoyl-CoA) (EC 1.1.1.35), encoded by ERR2230070.contigs.RAST.CDS.2355 and unknown gene.
- 3-Oxododecanoyl-CoA + proton + Nicotinamide adenine dinucleotide - reduced ⇌ (S)-3-Hydroxydodecanoyl-CoA + Nicotinamide adenine dinucleotide in the cytosol. 3-hydroxyacyl-CoA dehydrogenase (3-oxododecanoyl-CoA) (EC 1.1.1.35), encoded by ERR2230070.contigs.RAST.CDS.2355 and unknown gene.
- 3-Oxotetradecanoyl-CoA + proton + Nicotinamide adenine dinucleotide - reduced ⇌ (S)-3-Hydroxytetradecanoyl-CoA + Nicotinamide adenine dinucleotide in the cytosol. 3-hydroxyacyl-CoA dehydrogenase (3-oxotetradecanoyl-CoA) (EC 1.1.1.35), encoded by ERR2230070.contigs.RAST.CDS.2355 and unknown gene.
- 3-oxopalmitoyl-CoA(4-) + proton + Nicotinamide adenine dinucleotide - reduced ⇌ (S)-3-Hydroxyhexadecanoyl-CoA + Nicotinamide adenine dinucleotide in the cytosol. 3-hydroxyacyl-CoA dehydrogenase (3-oxohexadecanoyl-CoA) (EC 1.1.1.35), encoded by ERR2230070.contigs.RAST.CDS.2355 and unknown gene.
- (2S,3S)-3-hydroxy-2-methylbutanoyl-CoA(4-) + Nicotinamide adenine dinucleotide ⇌ 2-methylacetoacetyl-CoA(4-) + proton + Nicotinamide adenine dinucleotide - reduced in the cytosol. 3-hydroxyacyl-CoA dehydrogenase (2-Methylacetoacetyl-CoA) (EC 1.1.1.35), encoded by unknown gene and ERR2230070.contigs.RAST.CDS.2355.
- (3S)-3-Hydroxyadipyl-CoA + Nicotinamide adenine dinucleotide → proton + Nicotinamide adenine dinucleotide - reduced + 3-Oxoadipyl-CoA in the cytosol. 3-hydroxyadipyl-CoA dehydrogenase (NADH) (EC 1.1.1.35), encoded by unknown gene and ERR2230070.contigs.RAST.CDS.2355.
- Acetyl-ACP + proton + Malonyl-[acyl-carrier protein] → acyl carrier protein + Acetoacetyl-ACP + Carbon dioxide in the cytosol. beta-ketoacyl-ACP synthase (EC 2.3.1.41), encoded by ERR2230070.contigs.RAST.CDS.2901 and ERR2230070.contigs.RAST.CDS.2904.
- Acetoacetyl-ACP + proton + Nicotinamide adenine dinucleotide phosphate - reduced ⇌ (3R)-3-Hydroxyacyl-[acyl-carrier protein] + Nicotinamide adenine dinucleotide phosphate in the cytosol. 3-oxoacyl-[acyl-carrier-protein] reductase (n-C4:0) (EC 1.1.1.100), encoded by ERR2230070.contigs.RAST.CDS.1814 or ERR2230070.contigs.RAST.CDS.868 or ERR2230070.contigs.RAST.CDS.2466 or ERR2230070.contigs.RAST.CDS.2905.
- (3R)-3-Hydroxyacyl-[acyl-carrier protein] → But-2-enoyl-[acyl-carrier protein] + Water in the cytosol. 3-hydroxyacyl-[acyl-carrier-protein] dehydratase (n-C4:0) (EC 4.2.1.59), no gene assigned.
- But-2-enoyl-[acyl-carrier protein] + proton + Nicotinamide adenine dinucleotide - reduced → Butyryl-ACP (n-C4:0ACP) + Nicotinamide adenine dinucleotide in the cytosol. enoyl-[acyl-carrier-protein] reductase (NADH) (n-C4:0) (EC 1.3.1.9), no gene assigned.
- Butyryl-ACP (n-C4:0ACP) + proton + Malonyl-[acyl-carrier protein] → 3-Oxohexanoyl-[acyl-carrier protein] + acyl carrier protein + Carbon dioxide in the cytosol. 3-oxoacyl-[acyl-carrier-protein] synthase (n-C6:0) (EC 2.3.1.41), encoded by ERR2230070.contigs.RAST.CDS.2904 and ERR2230070.contigs.RAST.CDS.2901.
- 3-Oxohexanoyl-[acyl-carrier protein] + proton + Nicotinamide adenine dinucleotide phosphate - reduced ⇌ (R)-3-Hydroxyhexanoyl-[acyl-carrier protein] + Nicotinamide adenine dinucleotide phosphate in the cytosol. 3-oxoacyl-[acyl-carrier-protein] reductase (n-C6:0) (EC 1.1.1.100), encoded by ERR2230070.contigs.RAST.CDS.868 or ERR2230070.contigs.RAST.CDS.2466 or ERR2230070.contigs.RAST.CDS.2905 or ERR2230070.contigs.RAST.CDS.1814.
- (R)-3-Hydroxyhexanoyl-[acyl-carrier protein] → Water + trans-Hex-2-enoyl-[acyl-carrier protein] in the cytosol. 3-hydroxyacyl-[acyl-carrier-protein] dehydratase (n-C6:0) (EC 4.2.1.59), no gene assigned.
- proton + Nicotinamide adenine dinucleotide - reduced + trans-Hex-2-enoyl-[acyl-carrier protein] → Hexanoyl-ACP (n-C6:0ACP) + Nicotinamide adenine dinucleotide in the cytosol. enoyl-[acyl-carrier-protein] reductase (NADH) (n-C6:0) (EC 1.3.1.9), no gene assigned.
- proton + Hexanoyl-ACP (n-C6:0ACP) + Malonyl-[acyl-carrier protein] → 3-Oxooctanoyl-[acyl-carrier protein] + acyl carrier protein + Carbon dioxide in the cytosol. 3-oxoacyl-[acyl-carrier-protein] synthase (n-C8:0) (EC 2.3.1.41), encoded by ERR2230070.contigs.RAST.CDS.2904 and ERR2230070.contigs.RAST.CDS.2901.
- 3-Oxooctanoyl-[acyl-carrier protein] + proton + Nicotinamide adenine dinucleotide phosphate - reduced ⇌ (R)-3-Hydroxyoctanoyl-[acyl-carrier protein] + Nicotinamide adenine dinucleotide phosphate in the cytosol. 3-oxoacyl-[acyl-carrier-protein] reductase (n-C8:0) (EC 1.1.1.100), encoded by ERR2230070.contigs.RAST.CDS.2466 or ERR2230070.contigs.RAST.CDS.2905 or ERR2230070.contigs.RAST.CDS.868 or ERR2230070.contigs.RAST.CDS.1814.
- (R)-3-Hydroxyoctanoyl-[acyl-carrier protein] → Water + trans-Oct-2-enoyl-[acyl-carrier protein] in the cytosol. 3-hydroxyacyl-[acyl-carrier-protein] dehydratase (n-C8:0) (EC 4.2.1.59), no gene assigned.
- proton + Nicotinamide adenine dinucleotide - reduced + trans-Oct-2-enoyl-[acyl-carrier protein] → Nicotinamide adenine dinucleotide + Octanoyl-ACP (n-C8:0ACP) in the cytosol. enoyl-[acyl-carrier-protein] reductase (NADH) (n-C8:0) (EC 1.3.1.9), no gene assigned.
- proton + Malonyl-[acyl-carrier protein] + Octanoyl-ACP (n-C8:0ACP) → 3-Oxodecanoyl-[acyl-carrier protein] + acyl carrier protein + Carbon dioxide in the cytosol. 3-oxoacyl-[acyl-carrier-protein] synthase (n-C10:0) (EC 2.3.1.41), encoded by ERR2230070.contigs.RAST.CDS.2901 and ERR2230070.contigs.RAST.CDS.2904.
- 3-Oxodecanoyl-[acyl-carrier protein] + proton + Nicotinamide adenine dinucleotide phosphate - reduced ⇌ (R)-3-Hydroxydecanoyl-[acyl-carrier protein] + Nicotinamide adenine dinucleotide phosphate in the cytosol. 3-oxoacyl-[acyl-carrier-protein] reductase (n-C10:0) (EC 1.1.1.100), encoded by ERR2230070.contigs.RAST.CDS.868 or ERR2230070.contigs.RAST.CDS.2466 or ERR2230070.contigs.RAST.CDS.2905 or ERR2230070.contigs.RAST.CDS.1814.
- (R)-3-Hydroxydecanoyl-[acyl-carrier protein] → Water + trans-Dec-2-enoyl-[acyl-carrier protein] in the cytosol. 3-hydroxyacyl-[acyl-carrier-protein] dehydratase (n-C10:0) (EC 4.2.1.59), no gene assigned.
- proton + Nicotinamide adenine dinucleotide - reduced + trans-Dec-2-enoyl-[acyl-carrier protein] → Decanoyl-ACP (n-C10:0ACP) + Nicotinamide adenine dinucleotide in the cytosol. enoyl-[acyl-carrier-protein] reductase (NADH) (n-C10:0) (EC 1.3.1.9), no gene assigned.
- Decanoyl-ACP (n-C10:0ACP) + proton + Malonyl-[acyl-carrier protein] → 3-Oxododecanoyl-[acyl-carrier protein] + acyl carrier protein + Carbon dioxide in the cytosol. 3-oxoacyl-[acyl-carrier-protein] synthase (n-C12:0) (EC 2.3.1.41), encoded by ERR2230070.contigs.RAST.CDS.2901 and ERR2230070.contigs.RAST.CDS.2904.
- 3-Oxododecanoyl-[acyl-carrier protein] + proton + Nicotinamide adenine dinucleotide phosphate - reduced ⇌ (R)-3-Hydroxydodecanoyl-[acyl-carrier protein] + Nicotinamide adenine dinucleotide phosphate in the cytosol. 3-oxoacyl-[acyl-carrier-protein] reductase (n-C12:0) (EC 1.1.1.100), encoded by ERR2230070.contigs.RAST.CDS.1814 or ERR2230070.contigs.RAST.CDS.2466 or ERR2230070.contigs.RAST.CDS.2905 or ERR2230070.contigs.RAST.CDS.868.
- (R)-3-Hydroxydodecanoyl-[acyl-carrier protein] → Water + trans-Dodec-2-enoyl-[acyl-carrier protein] in the cytosol. 3-hydroxyacyl-[acyl-carrier-protein] dehydratase (n-C12:0) (EC 4.2.1.59), no gene assigned.
- proton + Nicotinamide adenine dinucleotide - reduced + trans-Dodec-2-enoyl-[acyl-carrier protein] → Dodecanoyl-ACP (n-C12:0ACP) + Nicotinamide adenine dinucleotide in the cytosol. enoyl-[acyl-carrier-protein] reductase (NADH) (n-C12:0) (EC 1.3.1.9), no gene assigned.
- Dodecanoyl-ACP (n-C12:0ACP) + proton + Malonyl-[acyl-carrier protein] → 3-Oxotetradecanoyl-[acyl-carrier protein] + acyl carrier protein + Carbon dioxide in the cytosol. 3-oxoacyl-[acyl-carrier-protein] synthase (n-C14:0) (EC 2.3.1.41), encoded by ERR2230070.contigs.RAST.CDS.2904 and ERR2230070.contigs.RAST.CDS.2901.
- 3-Oxotetradecanoyl-[acyl-carrier protein] + proton + Nicotinamide adenine dinucleotide phosphate - reduced ⇌ (R)-3-Hydroxytetradecanoyl-[acyl-carrier protein] + Nicotinamide adenine dinucleotide phosphate in the cytosol. 3-oxoacyl-[acyl-carrier-protein] reductase (n-C14:0) (EC 1.1.1.100), encoded by ERR2230070.contigs.RAST.CDS.868 or ERR2230070.contigs.RAST.CDS.2905 or ERR2230070.contigs.RAST.CDS.2466 or ERR2230070.contigs.RAST.CDS.1814.
- (R)-3-Hydroxytetradecanoyl-[acyl-carrier protein] → Water + trans-Tetradec-2-enoyl-[acyl-carrier protein] in the cytosol. 3-hydroxyacyl-[acyl-carrier-protein] dehydratase (n-C14:0) (EC 4.2.1.59), no gene assigned.
- proton + Nicotinamide adenine dinucleotide - reduced + trans-Tetradec-2-enoyl-[acyl-carrier protein] → Myristoyl-ACP (n-C14:0ACP) + Nicotinamide adenine dinucleotide in the cytosol. enoyl-[acyl-carrier-protein] reductase (NADH) (n-C14:0) (EC 1.3.1.9), no gene assigned.
- proton + Malonyl-[acyl-carrier protein] + Myristoyl-ACP (n-C14:0ACP) → 3-Oxohexadecanoyl-[acyl-carrier protein] + acyl carrier protein + Carbon dioxide in the cytosol. 3-oxoacyl-[acyl-carrier-protein] synthase (n-C16:0) (EC 2.3.1.41), encoded by ERR2230070.contigs.RAST.CDS.2901 and ERR2230070.contigs.RAST.CDS.2904.
- 3-Oxohexadecanoyl-[acyl-carrier protein] + proton + Nicotinamide adenine dinucleotide phosphate - reduced ⇌ R-3-hydroxypalmitoyl-[acyl-carrier protein] + Nicotinamide adenine dinucleotide phosphate in the cytosol. 3-oxoacyl-[acyl-carrier-protein] reductase (n-C16:0) (EC 1.1.1.100), encoded by ERR2230070.contigs.RAST.CDS.868 or ERR2230070.contigs.RAST.CDS.2466 or ERR2230070.contigs.RAST.CDS.2905 or ERR2230070.contigs.RAST.CDS.1814.
- R-3-hydroxypalmitoyl-[acyl-carrier protein] → Water + trans-Hexadec-2-enoyl-[acyl-carrier protein] in the cytosol. 3-hydroxyacyl-[acyl-carrier-protein] dehydratase (n-C16:0) (EC 4.2.1.59), no gene assigned.
- proton + Nicotinamide adenine dinucleotide - reduced + trans-Hexadec-2-enoyl-[acyl-carrier protein] → Nicotinamide adenine dinucleotide + Palmitoyl-ACP (n-C16:0ACP) in the cytosol. enoyl-[acyl-carrier-protein] reductase (NADH) (n-C16:0) (EC 1.3.1.9), no gene assigned.
- proton + Malonyl-[acyl-carrier protein] + Palmitoyl-ACP (n-C16:0ACP) → 3-Oxooctadecanoyl-[acyl-carrier protein] + acyl carrier protein + Carbon dioxide in the cytosol. 3-oxoacyl-[acyl-carrier-protein] synthase (n-C18:0) (EC 2.3.1.41), encoded by ERR2230070.contigs.RAST.CDS.2904 and ERR2230070.contigs.RAST.CDS.2901.
- 3-Oxooctadecanoyl-[acyl-carrier protein] + proton + Nicotinamide adenine dinucleotide phosphate - reduced ⇌ (R)-3-Hydroxyoctadecanoyl-[acyl-carrier protein] + Nicotinamide adenine dinucleotide phosphate in the cytosol. 3-oxoacyl-[acyl-carrier-protein] reductase (n-C18:0) (EC 1.1.1.100), encoded by ERR2230070.contigs.RAST.CDS.868 or ERR2230070.contigs.RAST.CDS.2905 or ERR2230070.contigs.RAST.CDS.2466 or ERR2230070.contigs.RAST.CDS.1814.
- (R)-3-Hydroxyoctadecanoyl-[acyl-carrier protein] → Water + trans-octadec-2-enoyl-[acyl-carrier protein] in the cytosol. 3-hydroxyacyl-[acyl-carrier-protein] dehydratase (n-C18:0) (EC 4.2.1.59), no gene assigned.
- proton + Nicotinamide adenine dinucleotide - reduced + trans-octadec-2-enoyl-[acyl-carrier protein] → Nicotinamide adenine dinucleotide + Octadecanoyl-ACP (n-C18:0ACP) in the cytosol. enoyl-[acyl-carrier-protein] reductase (NADH) (n-C18:0) (EC 1.3.1.9), no gene assigned.

Subsystem: Fatty acid synthesis